Cellular respiration > oxidative phosphorylation > ATP synthase complex > peripheral MF1 subcomplex > subunit alpha
Brassica napus, MapMan bin assignment (PLAZA 5.0)

Identifier: 2.4.6.2.1
Parent bin: Cellular respiration > oxidative phosphorylation > ATP synthase complex > peripheral MF1 subcomplex

Genes assigned to this bin (2):
- BNapus_Darmor_BZH_scaffold_234p00150
- C04p19640
